L-tryptophan biosynthesis in Paenibacillus lemnae

Class: Amino-acid biosynthesis. Proteins placed by automatic annotation (unreviewed entries).

Sub-pathway: L-tryptophan from chorismate
Step 1 of 5: anthranilate synthase (EC 4.1.3.27). Genes: trpE (HII30_14525, A0A848M721)
  chorismate + L-glutamine = anthranilate + pyruvate + L-glutamate + H(+) [RHEA:21732]
Step 2 of 5: anthranilate phosphoribosyltransferase (EC 2.4.2.18). Genes: trpD (HII30_14530, A0A848M9P2)
  N-(5-phospho-beta-D-ribosyl)anthranilate + diphosphate = 5-phospho-alpha-D-ribose 1-diphosphate + anthranilate [RHEA:11768]
Step 3 of 5: phosphoribosylanthranilate isomerase (EC 5.3.1.24). Genes: trpF (HII30_14540, A0A848M9V2)
  N-(5-phospho-beta-D-ribosyl)anthranilate = 1-(2-carboxyphenylamino)-1-deoxy-D-ribulose 5-phosphate [RHEA:21540]
Step 4 of 5: indole-3-glycerol-phosphate synthase (EC 4.1.1.48). Genes: trpC (HII30_14535, A0A848M9Y8)
  1-(2-carboxyphenylamino)-1-deoxy-D-ribulose 5-phosphate + H(+) = (1S,2R)-1-C-(indol-3-yl)glycerol 3-phosphate + CO2 + H2O [RHEA:23476]
Step 5 of 5: tryptophan synthase (EC 4.2.1.20). Genes: trpB (HII30_14545, A0A848MA80), trpA (HII30_14550, A0A848MAL6)
  (1S,2R)-1-C-(indol-3-yl)glycerol 3-phosphate + L-serine = D-glyceraldehyde 3-phosphate + L-tryptophan + H2O [RHEA:10532]
